One subsystem of EMBL GEMs Thiomicrorhabdus chilensis DSM 12352, a genome-scale metabolic model of Thiomicrorhabdus chilensis DSM 12352: 7 reactions and 7 genes.
The model file names no subsystems; reactions are grouped by the subsystem or pathway that their identifiers have in BiGG, VMH, KEGG or MetaCyc, so a group may be only a fragment of its pathway.

reaction | equation | compartment | EC | gene rule | PMID
Acetyl-CoA synthetase | Acetate + ATP + CoA → Acetyl-CoA + AMP + Diphosphate | cytosol | 6.2.1.1 | WP_028486466.1 | -
Acetaldehyde dehydrogenase (acetylating) | Acetaldehyde + CoA + NAD+ ⇌ Acetyl-CoA + H+ + NADH | cytosol | 1.2.1.10 | WP_028485651.1 | -
D-Lactaldehyde NAD+ oxidoreductase (glutathione-formylating) | Reduced glutathione + D-Lactaldehyde + NAD+ ⇌ H+ + (R)-S-Lactoylglutathione + NADH | cytosol | - | - | -
D-lactate dehydrogenase | D-Lactate + NAD+ ⇌ H+ + NADH + Pyruvate | cytosol | 1.1.1.28 | WP_028485699.1 | -
Pyruvate flavodoxin oxidoreductase | CoA + H+ + Pyruvate + Flavodoxin (oxidized) - obsolete → Acetyl-CoA + CO2 + Flavodoxin (reduced) - obsolete | cytosol | 1.2.7.-, 1.2.7.1 | (WP_028486379.1 and WP_038150520.1) or (WP_028486668.1 and WP_038150520.1) | -
Alcohol dehydrogenase  reverse rxn  acetaldehyde   ethanol | Acetaldehyde + H+ + NADH → Ethanol + NAD+ | cytosol | 1.1.1.71 | WP_028487345.1 | -
Alcohol dehydrogenase (ethanol) | Ethanol + NAD+ ⇌ Acetaldehyde + H+ + NADH | cytosol | 1.1.1.71 | WP_028485651.1 or WP_028487345.1 | -

Genes: WP_028485651.1, WP_028486466.1, WP_028487345.1, WP_028485699.1, WP_028486379.1, WP_038150520.1, WP_028486668.1

Subsystem: Pyruvate metabolism